# Vesicle trafficking > post-Golgi trafficking > coat protein recruiting > ARF-GTPase activation > class II ARF-GAP protein

Organism: Vanilla planifolia
Source: MapMan bin assignment (PLAZA 5.0)

Genes assigned to this bin (5):
HPP92_004181, HPP92_012819, HPP92_015529, HPP92_021137, HPP92_028583

Identifier: 22.3.2.3.2
Parent bin: Vesicle trafficking > post-Golgi trafficking > coat protein recruiting > ARF-GTPase activation
